AGORA2 Klebsiella michiganensis FDAARGOS 66: Peptide metabolism
Organism: Klebsiella michiganensis FDAARGOS 66
18 reactions and 8 genes.
Reactions are grouped by the subsystem they have in other AGORA2 strains.

1. Hydrolysis of L-alanyl-L-aspartate (ALAASP1c), EC 3.4.11.23
   L-alanyl-L-aspartate + Water ⇌ L-alanine + L-aspartate  (cytoplasm)
   Genes: Klebsiella_michiganensis_FDAARGOS_66__.RAST.CDS.4990 or Klebsiella_michiganensis_FDAARGOS_66__.RAST.CDS.2957 or Klebsiella_michiganensis_FDAARGOS_66__.RAST.CDS.5044 or Klebsiella_michiganensis_FDAARGOS_66__.RAST.CDS.2484 or Klebsiella_michiganensis_FDAARGOS_66__.RAST.CDS.4038 or Klebsiella_michiganensis_FDAARGOS_66__.RAST.CDS.3019 or Klebsiella_michiganensis_FDAARGOS_66__.RAST.CDS.3846 or Klebsiella_michiganensis_FDAARGOS_66__.RAST.CDS.6350 or Klebsiella_michiganensis_FDAARGOS_66__.RAST.CDS.3846

2. Hydrolysis of L-alanyl-L-glutamine (ALAGLN1c), EC 3.4.11.23
   L-alanyl-L-glutamine + Water ⇌ L-alanine + L-glutamine  (cytoplasm)
   Genes: Klebsiella_michiganensis_FDAARGOS_66__.RAST.CDS.2957 or Klebsiella_michiganensis_FDAARGOS_66__.RAST.CDS.4990 or Klebsiella_michiganensis_FDAARGOS_66__.RAST.CDS.2484 or Klebsiella_michiganensis_FDAARGOS_66__.RAST.CDS.5044 or Klebsiella_michiganensis_FDAARGOS_66__.RAST.CDS.4038 or Klebsiella_michiganensis_FDAARGOS_66__.RAST.CDS.3019 or Klebsiella_michiganensis_FDAARGOS_66__.RAST.CDS.3846 or Klebsiella_michiganensis_FDAARGOS_66__.RAST.CDS.6350 or Klebsiella_michiganensis_FDAARGOS_66__.RAST.CDS.3846

3. Hydrolysis of L-alanyl-L-glutamate (ALAGLU1c), EC 3.4.11.23
   L-alanyl-L-glutamate + Water ⇌ L-alanine + L-glutamate  (cytoplasm)
   Genes: Klebsiella_michiganensis_FDAARGOS_66__.RAST.CDS.4990 or Klebsiella_michiganensis_FDAARGOS_66__.RAST.CDS.2957 or Klebsiella_michiganensis_FDAARGOS_66__.RAST.CDS.5044 or Klebsiella_michiganensis_FDAARGOS_66__.RAST.CDS.2484 or Klebsiella_michiganensis_FDAARGOS_66__.RAST.CDS.4038 or Klebsiella_michiganensis_FDAARGOS_66__.RAST.CDS.3019 or Klebsiella_michiganensis_FDAARGOS_66__.RAST.CDS.3846 or Klebsiella_michiganensis_FDAARGOS_66__.RAST.CDS.6350 or Klebsiella_michiganensis_FDAARGOS_66__.RAST.CDS.3846

4. Hydrolysis of L-alanylglycine (ALAGLY1c), EC 3.4.11.23
   L-alanylglycine + Water ⇌ L-alanine + Glycine  (cytoplasm)
   Genes: Klebsiella_michiganensis_FDAARGOS_66__.RAST.CDS.2957 or Klebsiella_michiganensis_FDAARGOS_66__.RAST.CDS.4990 or Klebsiella_michiganensis_FDAARGOS_66__.RAST.CDS.2484 or Klebsiella_michiganensis_FDAARGOS_66__.RAST.CDS.5044 or Klebsiella_michiganensis_FDAARGOS_66__.RAST.CDS.4038 or Klebsiella_michiganensis_FDAARGOS_66__.RAST.CDS.3019 or Klebsiella_michiganensis_FDAARGOS_66__.RAST.CDS.3846 or Klebsiella_michiganensis_FDAARGOS_66__.RAST.CDS.6350 or Klebsiella_michiganensis_FDAARGOS_66__.RAST.CDS.3846

5. Hydrolysis of L-alanyl-L-histidine (ALAHIS1c), EC 3.4.11.23
   L-alanyl-L-histidine + Water ⇌ L-alanine + L-histidine  (cytoplasm)
   Genes: Klebsiella_michiganensis_FDAARGOS_66__.RAST.CDS.2957 or Klebsiella_michiganensis_FDAARGOS_66__.RAST.CDS.4990 or Klebsiella_michiganensis_FDAARGOS_66__.RAST.CDS.5044 or Klebsiella_michiganensis_FDAARGOS_66__.RAST.CDS.2484 or Klebsiella_michiganensis_FDAARGOS_66__.RAST.CDS.4038 or Klebsiella_michiganensis_FDAARGOS_66__.RAST.CDS.3019 or Klebsiella_michiganensis_FDAARGOS_66__.RAST.CDS.3846 or Klebsiella_michiganensis_FDAARGOS_66__.RAST.CDS.6350 or Klebsiella_michiganensis_FDAARGOS_66__.RAST.CDS.3846

6. Hydrolysis of L-alanyl-L-leucine (ALALEU1c), EC 3.4.11.23
   L-alanyl-L-leucine + Water ⇌ L-alanine + L-leucine  (cytoplasm)
   Genes: Klebsiella_michiganensis_FDAARGOS_66__.RAST.CDS.4990 or Klebsiella_michiganensis_FDAARGOS_66__.RAST.CDS.2957 or Klebsiella_michiganensis_FDAARGOS_66__.RAST.CDS.2484 or Klebsiella_michiganensis_FDAARGOS_66__.RAST.CDS.5044 or Klebsiella_michiganensis_FDAARGOS_66__.RAST.CDS.4038 or Klebsiella_michiganensis_FDAARGOS_66__.RAST.CDS.3019 or Klebsiella_michiganensis_FDAARGOS_66__.RAST.CDS.3846 or Klebsiella_michiganensis_FDAARGOS_66__.RAST.CDS.6350 or Klebsiella_michiganensis_FDAARGOS_66__.RAST.CDS.3846

7. Hydrolysis of L-alanyl-L-threonine (ALATHR1c), EC 3.4.11.23
   L-alanyl-L-threonine + Water ⇌ L-alanine + L-threonine  (cytoplasm)
   Genes: Klebsiella_michiganensis_FDAARGOS_66__.RAST.CDS.2957 or Klebsiella_michiganensis_FDAARGOS_66__.RAST.CDS.4990 or Klebsiella_michiganensis_FDAARGOS_66__.RAST.CDS.5044 or Klebsiella_michiganensis_FDAARGOS_66__.RAST.CDS.2484 or Klebsiella_michiganensis_FDAARGOS_66__.RAST.CDS.4038 or Klebsiella_michiganensis_FDAARGOS_66__.RAST.CDS.3019 or Klebsiella_michiganensis_FDAARGOS_66__.RAST.CDS.3846 or Klebsiella_michiganensis_FDAARGOS_66__.RAST.CDS.6350 or Klebsiella_michiganensis_FDAARGOS_66__.RAST.CDS.3846

8. Hydrolysis of L-methionyl-L-alanine (METALA1c), EC 3.4.11.23
   Water + L-methionyl-L-alanine ⇌ L-alanine + L-methionine  (cytoplasm)
   Genes: Klebsiella_michiganensis_FDAARGOS_66__.RAST.CDS.2957 or Klebsiella_michiganensis_FDAARGOS_66__.RAST.CDS.4990 or Klebsiella_michiganensis_FDAARGOS_66__.RAST.CDS.5044 or Klebsiella_michiganensis_FDAARGOS_66__.RAST.CDS.2484 or Klebsiella_michiganensis_FDAARGOS_66__.RAST.CDS.4038 or Klebsiella_michiganensis_FDAARGOS_66__.RAST.CDS.3019 or Klebsiella_michiganensis_FDAARGOS_66__.RAST.CDS.3846 or Klebsiella_michiganensis_FDAARGOS_66__.RAST.CDS.6350 or Klebsiella_michiganensis_FDAARGOS_66__.RAST.CDS.3846

9. Hydrolysis of Glycyl-L-methionine (GLYMET1c), EC 3.4.11.23
   Glycyl-L-methionine + Water ⇌ Glycine + L-methionine  (cytoplasm)
   Genes: Klebsiella_michiganensis_FDAARGOS_66__.RAST.CDS.2957 or Klebsiella_michiganensis_FDAARGOS_66__.RAST.CDS.4990 or Klebsiella_michiganensis_FDAARGOS_66__.RAST.CDS.5044 or Klebsiella_michiganensis_FDAARGOS_66__.RAST.CDS.2484 or Klebsiella_michiganensis_FDAARGOS_66__.RAST.CDS.4038 or Klebsiella_michiganensis_FDAARGOS_66__.RAST.CDS.3019 or Klebsiella_michiganensis_FDAARGOS_66__.RAST.CDS.3846 or Klebsiella_michiganensis_FDAARGOS_66__.RAST.CDS.6350 or Klebsiella_michiganensis_FDAARGOS_66__.RAST.CDS.3846

10. Hydrolysis of Glycyl-L-asparagine (GLYASN1c), EC 3.4.11.23
   Glycyl-L-asparagine + Water ⇌ L-asparagine + Glycine  (cytoplasm)
   Genes: Klebsiella_michiganensis_FDAARGOS_66__.RAST.CDS.2957 or Klebsiella_michiganensis_FDAARGOS_66__.RAST.CDS.4990 or Klebsiella_michiganensis_FDAARGOS_66__.RAST.CDS.5044 or Klebsiella_michiganensis_FDAARGOS_66__.RAST.CDS.2484 or Klebsiella_michiganensis_FDAARGOS_66__.RAST.CDS.4038 or Klebsiella_michiganensis_FDAARGOS_66__.RAST.CDS.3019 or Klebsiella_michiganensis_FDAARGOS_66__.RAST.CDS.3846 or Klebsiella_michiganensis_FDAARGOS_66__.RAST.CDS.6350 or Klebsiella_michiganensis_FDAARGOS_66__.RAST.CDS.3846

11. Hydrolysis of Glycyl-L-aspartate (GLYASP1c), EC 3.4.11.23
   Glycyl-L-aspartate + Water ⇌ L-aspartate + Glycine  (cytoplasm)
   Genes: Klebsiella_michiganensis_FDAARGOS_66__.RAST.CDS.4990 or Klebsiella_michiganensis_FDAARGOS_66__.RAST.CDS.2957 or Klebsiella_michiganensis_FDAARGOS_66__.RAST.CDS.5044 or Klebsiella_michiganensis_FDAARGOS_66__.RAST.CDS.2484 or Klebsiella_michiganensis_FDAARGOS_66__.RAST.CDS.4038 or Klebsiella_michiganensis_FDAARGOS_66__.RAST.CDS.3019 or Klebsiella_michiganensis_FDAARGOS_66__.RAST.CDS.3846 or Klebsiella_michiganensis_FDAARGOS_66__.RAST.CDS.6350 or Klebsiella_michiganensis_FDAARGOS_66__.RAST.CDS.3846

12. Hydrolysis of Glycyl-L-glutamine (GLYGLN1c), EC 3.4.11.23
   Glycyl-L-glutamine + Water ⇌ L-glutamine + Glycine  (cytoplasm)
   Genes: Klebsiella_michiganensis_FDAARGOS_66__.RAST.CDS.4990 or Klebsiella_michiganensis_FDAARGOS_66__.RAST.CDS.2957 or Klebsiella_michiganensis_FDAARGOS_66__.RAST.CDS.5044 or Klebsiella_michiganensis_FDAARGOS_66__.RAST.CDS.2484 or Klebsiella_michiganensis_FDAARGOS_66__.RAST.CDS.4038 or Klebsiella_michiganensis_FDAARGOS_66__.RAST.CDS.3019 or Klebsiella_michiganensis_FDAARGOS_66__.RAST.CDS.3846 or Klebsiella_michiganensis_FDAARGOS_66__.RAST.CDS.6350 or Klebsiella_michiganensis_FDAARGOS_66__.RAST.CDS.3846

13. Hydrolysis of Glycyl-L-glutamate (GLYGLU1c), EC 3.4.11.23
   Glycyl-L-glutamate + Water ⇌ L-glutamate + Glycine  (cytoplasm)
   Genes: Klebsiella_michiganensis_FDAARGOS_66__.RAST.CDS.4990 or Klebsiella_michiganensis_FDAARGOS_66__.RAST.CDS.2957 or Klebsiella_michiganensis_FDAARGOS_66__.RAST.CDS.5044 or Klebsiella_michiganensis_FDAARGOS_66__.RAST.CDS.2484 or Klebsiella_michiganensis_FDAARGOS_66__.RAST.CDS.4038 or Klebsiella_michiganensis_FDAARGOS_66__.RAST.CDS.3019 or Klebsiella_michiganensis_FDAARGOS_66__.RAST.CDS.3846 or Klebsiella_michiganensis_FDAARGOS_66__.RAST.CDS.6350 or Klebsiella_michiganensis_FDAARGOS_66__.RAST.CDS.3846

14. Hydrolysis of Glycylleucine (GLYLEUHYDROc), EC 3.4.11.2
   Glycylleucine + Water ⇌ Glycine + L-leucine  (cytoplasm)
   Genes: Klebsiella_michiganensis_FDAARGOS_66__.RAST.CDS.2957 or Klebsiella_michiganensis_FDAARGOS_66__.RAST.CDS.4990 or Klebsiella_michiganensis_FDAARGOS_66__.RAST.CDS.5044 or Klebsiella_michiganensis_FDAARGOS_66__.RAST.CDS.2484 or Klebsiella_michiganensis_FDAARGOS_66__.RAST.CDS.4038 or Klebsiella_michiganensis_FDAARGOS_66__.RAST.CDS.3019 or Klebsiella_michiganensis_FDAARGOS_66__.RAST.CDS.3846 or Klebsiella_michiganensis_FDAARGOS_66__.RAST.CDS.6350 or Klebsiella_michiganensis_FDAARGOS_66__.RAST.CDS.3846

15. Hydrolysis of Glycylphenylalanine (GLYPHEHYc), EC 3.4.11.2
   Glycylphenylalanine + Water ⇌ Glycine + L-phenylalanine  (cytoplasm)
   Genes: Klebsiella_michiganensis_FDAARGOS_66__.RAST.CDS.2957 or Klebsiella_michiganensis_FDAARGOS_66__.RAST.CDS.4990 or Klebsiella_michiganensis_FDAARGOS_66__.RAST.CDS.2484 or Klebsiella_michiganensis_FDAARGOS_66__.RAST.CDS.5044 or Klebsiella_michiganensis_FDAARGOS_66__.RAST.CDS.4038 or Klebsiella_michiganensis_FDAARGOS_66__.RAST.CDS.3019 or Klebsiella_michiganensis_FDAARGOS_66__.RAST.CDS.3846 or Klebsiella_michiganensis_FDAARGOS_66__.RAST.CDS.6350 or Klebsiella_michiganensis_FDAARGOS_66__.RAST.CDS.3846

16. Hydrolysis of Prolylglycine (GLYPROPRO1c), EC 3.4.13.18
   Glycylproline + Water ⇌ Glycine + L-proline  (cytoplasm)
   Genes: Klebsiella_michiganensis_FDAARGOS_66__.RAST.CDS.4990 or Klebsiella_michiganensis_FDAARGOS_66__.RAST.CDS.2957 or Klebsiella_michiganensis_FDAARGOS_66__.RAST.CDS.5044 or Klebsiella_michiganensis_FDAARGOS_66__.RAST.CDS.2484 or Klebsiella_michiganensis_FDAARGOS_66__.RAST.CDS.4038 or Klebsiella_michiganensis_FDAARGOS_66__.RAST.CDS.3019 or Klebsiella_michiganensis_FDAARGOS_66__.RAST.CDS.3846 or Klebsiella_michiganensis_FDAARGOS_66__.RAST.CDS.6350 or Klebsiella_michiganensis_FDAARGOS_66__.RAST.CDS.3846

17. Hydrolysis of Glycyl-L-tyrosine (GLYTYR1c), EC 3.4.11.23
   Glycyl-L-tyrosine + Water ⇌ Glycine + L-tyrosine  (cytoplasm)
   Genes: Klebsiella_michiganensis_FDAARGOS_66__.RAST.CDS.4990 or Klebsiella_michiganensis_FDAARGOS_66__.RAST.CDS.2957 or Klebsiella_michiganensis_FDAARGOS_66__.RAST.CDS.2484 or Klebsiella_michiganensis_FDAARGOS_66__.RAST.CDS.5044 or Klebsiella_michiganensis_FDAARGOS_66__.RAST.CDS.4038 or Klebsiella_michiganensis_FDAARGOS_66__.RAST.CDS.3019 or Klebsiella_michiganensis_FDAARGOS_66__.RAST.CDS.3846 or Klebsiella_michiganensis_FDAARGOS_66__.RAST.CDS.6350 or Klebsiella_michiganensis_FDAARGOS_66__.RAST.CDS.3846

18. Gly-Cys aminopeptidase (AMPTASEGC)
   Gly-Cys + Water → L-cysteine + Glycine  (cytoplasm)
   Genes: Klebsiella_michiganensis_FDAARGOS_66__.RAST.CDS.4990 or Klebsiella_michiganensis_FDAARGOS_66__.RAST.CDS.2957 or Klebsiella_michiganensis_FDAARGOS_66__.RAST.CDS.5044 or Klebsiella_michiganensis_FDAARGOS_66__.RAST.CDS.2484 or Klebsiella_michiganensis_FDAARGOS_66__.RAST.CDS.4038 or Klebsiella_michiganensis_FDAARGOS_66__.RAST.CDS.3019 or Klebsiella_michiganensis_FDAARGOS_66__.RAST.CDS.3846 or Klebsiella_michiganensis_FDAARGOS_66__.RAST.CDS.6350 or Klebsiella_michiganensis_FDAARGOS_66__.RAST.CDS.3846